Urate degradation in Roseivivax halotolerans

Class: Purine metabolism. Proteins placed by automatic annotation (unreviewed entries).

Other members. Genes: SAMN05421853_11129 (A0A1I5ZNE1)
